L-arginine biosynthesis in Phocaeicola vulgatus ATCC 8482

Class: Amino-acid biosynthesis. Proteins placed by automatic annotation (unreviewed entries).

Sub-pathway: carbamoyl phosphate from bicarbonate
Step 1 of 1: carbamoyl-phosphate synthase (glutamine-hydrolyzing) (EC 6.3.5.5). Genes: carA (BVU_3998, A6L7D7)
  hydrogencarbonate + L-glutamine + 2 ATP + H2O = carbamoyl phosphate + L-glutamate + 2 ADP + phosphate + 2 H(+) [RHEA:18633]
  L-glutamine + H2O = L-glutamate + NH4(+) [RHEA:15889]

Not placed at a step:
Member: N-succinylornithine carbamoyltransferase (EC 2.1.3.11). Genes: argF' (BVU_0551, A6KXU7)
  N(2)-succinyl-L-ornithine + carbamoyl phosphate = N(2)-succinyl-L-citrulline + phosphate + H(+) [RHEA:25884]
Other members. Genes: BVU_0592 (A6KXY6)
